Organism: Flavivirga rizhaonensis. Proteins placed by automatic annotation (unreviewed entries).

Sub-pathway: heme O from protoheme
Step 1 of 1: heme o synthase (EC 2.5.1.141). Genes: cyoE (EM932_17905, A0A4S1DSE4)
  heme b + (2E,6E)-farnesyl diphosphate + H2O = Fe(II)-heme o + diphosphate [RHEA:28070]

Pathway: heme O biosynthesis (porphyrin-containing compound metabolism) in Flavivirga rizhaonensis.
